Pathway: Linoleic acid metabolism - Apostichopus japonicus (Japanese sea cucumber)
KEGG pathway ajj00591
Organism: Apostichopus japonicus (Japanese sea cucumber) (Eukaryotes > Animals > other Deuterostomes > Echinoderms)
Projected from a reference pathway through KEGG orthologs, so not all of it need apply to this organism.
Only part of this genome's gene assignments is listed here.
Class: Metabolism > Lipid metabolism

## Reactions
Phosphatidylcholine => Linoleate. Phosphatidylcholine + H2O <=> 1-Acyl-sn-glycero-3-phosphocholine + Linoleate (R07064, EC 3.1.1.4). Catalysed by secretory phospholipase A2: 139957237, 139963722, 139963859, 139973434, 139975572, 139975805, 139975816, 139975955, 139978660, 139978938, 139979344; phospholipase B1, membrane-associated: 139970554; calcium-independent phospholipase A2: 139959418, 139960194, 139960646, 139981129.
Linoleate => 9(10)-EpOME. Linoleate + Oxygen + NADPH + H+ <=> 9(10)-EpOME + NADP+ + H2O (R07055, EC 1.14.14.1). Catalysed by cytochrome P450 family 2 subfamily C: 139973304; cytochrome P450 family 2 subfamily J: 139960925, 139961544, 139970394, 139973525, 139974332, 139974964, 139984149, 139984637, 139984798; cytochrome P450 family 3 subfamily A: 139962994, 139962995, 139964628, 139964629, 139964630, 139964951, 139964982, 139969670, 139970690, 139971617, 139971619.
Linoleate => 12(13)-EpOME. Linoleate + Oxygen + NADPH + H+ <=> 12(13)-EpOME + NADP+ + H2O (R07056, EC 1.14.14.1). Catalysed by cytochrome P450 family 2 subfamily C: 139973304; cytochrome P450 family 2 subfamily J: 139960925, 139961544, 139970394, 139973525, 139974332, 139974964, 139984149, 139984637, 139984798; cytochrome P450 family 3 subfamily A: 139962994, 139962995, 139964628, 139964629, 139964630, 139964951, 139964982, 139969670, 139970690, 139971617, 139971619.
